Coenzyme A biosynthesis in Pseudoxanthomonas spadix BD-a59

Class: Cofactor biosynthesis. Proteins placed by automatic annotation (unreviewed entries).

Sub-pathway: CoA from (R)-pantothenate
Step 1 of 5: pantothenate kinase (EC 2.7.1.33). Genes: coaX (DSC_15750, G7UWU7)
  (R)-pantothenate + ATP = (R)-4'-phosphopantothenate + ADP + H(+) [RHEA:16373]
Step 3 of 5: phosphopantothenoylcysteine decarboxylase (EC 4.1.1.36); phosphopantothenate--cysteine ligase (CTP) (EC 6.3.2.5). Genes: coaBC (DSC_00065, G7URJ1)
  N-[(R)-4-phosphopantothenoyl]-L-cysteine + H(+) = (R)-4'-phosphopantetheine + CO2 [RHEA:16793]
  (R)-4'-phosphopantothenate + L-cysteine + CTP = N-[(R)-4-phosphopantothenoyl]-L-cysteine + CMP + diphosphate + H(+) [RHEA:19397]
Step 4 of 5: pantetheine-phosphate adenylyltransferase (EC 2.7.7.3). Genes: coaD (DSC_06350, G7URP3)
  (R)-4'-phosphopantetheine + ATP + H(+) = 3'-dephospho-CoA + diphosphate [RHEA:19801]
Step 5 of 5: dephospho-CoA kinase (EC 2.7.1.24). Genes: coaE (DSC_03505, G7UNC3)
  3'-dephospho-CoA + ATP = ADP + CoA + H(+) [RHEA:18245]
